DNA replication in Enterobacter genomosp. O

Class: Genetic information processing. Proteins placed by automatic annotation (unreviewed entries).

Member: ribonucleoside-diphosphate reductase (EC 1.17.4.1). Genes: AWI28_08200 (A0A0X4ECK3), AWI28_03255 (A0A0X4EFD7), AWI28_03260 (A0A0X4EFK2)
  a 2'-deoxyribonucleoside 5'-diphosphate + [thioredoxin]-disulfide + H2O = a ribonucleoside 5'-diphosphate + [thioredoxin]-dithiol [RHEA:23252]
Other members. Genes: AWI28_08205 (A0A0X4EC70)
